Pentose phosphate pathway - Ochotona curzoniae (black-lipped pika)
KEGG pathway ocz00030
Organism: Ochotona curzoniae (black-lipped pika) (Eukaryotes > Animals > Mammals > Lagomorpha)
Genes are placed on KEGG's reference pathway by orthology. The organism may not use every step.
Class: Metabolism > Carbohydrate metabolism

## Pentose phosphate pathway (Pentose phosphate cycle) (module M00004, complete in this genome)
1) beta-D-Glucose 6-phosphate => D-Glucono-1,5-lactone 6-phosphate. beta-D-Glucose 6-phosphate + NADP+ <=> D-Glucono-1,5-lactone 6-phosphate + NADPH + H+ (R02736, EC 1.1.1.363, 1.1.1.49). Catalysed by glucose-6-phosphate 1-dehydrogenase: G6PD (121152522); hexose-6-phosphate dehydrogenase: H6PD (121161469). Alternatively: beta-D-Glucose 6-phosphate + NAD+ <=> D-Glucono-1,5-lactone 6-phosphate + NADH + H+ (R10907, EC 1.1.1.363). Catalysed by glucose-6-phosphate 1-dehydrogenase: G6PD.
2) D-Glucono-1,5-lactone 6-phosphate => 6-Phospho-D-gluconate. D-Glucono-1,5-lactone 6-phosphate + H2O <=> 6-Phospho-D-gluconate (R02035, EC 3.1.1.31). Catalysed by 6-phosphogluconolactonase: PGLS (121163379); hexose-6-phosphate dehydrogenase: H6PD.
3) 6-Phospho-D-gluconate => D-Ribulose 5-phosphate. 6-Phospho-D-gluconate + NADP+ <=> D-Ribulose 5-phosphate + CO2 + NADPH + H+ (R01528, EC 1.1.1.44). Catalysed by 6-phosphogluconate dehydrogenase: PGD (121161484). Alternatively: 6-Phospho-D-gluconate + NAD+ <=> D-Ribulose 5-phosphate + CO2 + NADH + H+ (R10221, EC 1.1.1.343). Catalysed by 6-phosphogluconate dehydrogenase: PGD.
4) D-Ribulose 5-phosphate <=> D-Xylulose 5-phosphate (R01529, EC 5.1.3.1). Catalysed by ribulose-phosphate 3-epimerase: RPE (121159445).
5) From the product of step 3: D-Ribulose 5-phosphate <=> D-Ribose 5-phosphate. D-Ribose 5-phosphate <=> D-Ribulose 5-phosphate (R01056, EC 5.3.1.6). Catalysed by ribose 5-phosphate isomerase A: RPIA (121165103), 121168136.
6) D-Ribose 5-phosphate + D-Xylulose 5-phosphate <=> Sedoheptulose 7-phosphate + D-Glyceraldehyde 3-phosphate. Sedoheptulose 7-phosphate + D-Glyceraldehyde 3-phosphate <=> D-Ribose 5-phosphate + D-Xylulose 5-phosphate (R01641, EC 2.2.1.1). Catalysed by transketolase: TKTL2 (121150477), TKTL1 (121152573), TKT (121165779).
7) Sedoheptulose 7-phosphate + D-Glyceraldehyde 3-phosphate <=> D-Erythrose 4-phosphate + D-Fructose 6-phosphate (R08575, EC 2.2.1.2). Catalysed by transaldolase: TALDO1 (121150048).
8) D-Erythrose 4-phosphate + D-Xylulose 5-phosphate <=> D-Fructose 6-phosphate + D-Glyceraldehyde 3-phosphate. D-Fructose 6-phosphate + D-Glyceraldehyde 3-phosphate <=> D-Erythrose 4-phosphate + D-Xylulose 5-phosphate (R01067, EC 2.2.1.1). Catalysed by transketolase: TKTL2, TKTL1, TKT.
9) D-Fructose 6-phosphate <=> alpha-D-Glucose 6-phosphate. alpha-D-Glucose 6-phosphate <=> D-Fructose 6-phosphate (R13199, EC 5.3.1.9). Catalysed by glucose-6-phosphate isomerase: GPI (121153724).
10) alpha-D-Glucose 6-phosphate <=> beta-D-Glucose 6-phosphate (R02739, EC 5.3.1.9). Catalysed by glucose-6-phosphate isomerase: GPI.

## Further reactions
  D-Fructose 6-phosphate => D-Fructose 1,6-bisphosphate. ATP + D-Fructose 6-phosphate <=> ADP + D-Fructose 1,6-bisphosphate (R00756, EC 2.7.1.11). Catalysed by 6-phosphofructokinase 1: PFKP (121147959), PFKM (121155526), PFKL (121160694).
  D-Fructose 1,6-bisphosphate <=> D-Glyceraldehyde 3-phosphate. D-Fructose 1,6-bisphosphate <=> Glycerone phosphate + D-Glyceraldehyde 3-phosphate (R01068, EC 4.1.2.13). Catalysed by fructose-bisphosphate aldolase, class I: ALDOA (121151564), 121166714, 121169210, ALDOC (121170396), 121170501, ALDOB (121172471).
  D-Fructose 1,6-bisphosphate => D-Fructose 6-phosphate. D-Fructose 1,6-bisphosphate + H2O <=> D-Fructose 6-phosphate + Orthophosphate (R00762, EC 3.1.3.11). Catalysed by fructose-1,6-bisphosphatase I: FBP2 (121161994), FBP1 (121162058).
  alpha-D-Glucose 6-phosphate <=> beta-D-Fructose 6-phosphate (R02740, EC 5.3.1.9). Catalysed by glucose-6-phosphate isomerase: GPI.
  D-Gluconic acid => 6-Phospho-D-gluconate. ATP + D-Gluconic acid <=> ADP + 6-Phospho-D-gluconate (R01737, EC 2.7.1.12). Catalysed by gluconokinase: IDNK (121144885).
  D-Glycerate => 2-Phospho-D-glycerate. D-Glycerate + ATP <=> 2-Phospho-D-glycerate + ADP (R08572, EC 2.7.1.165). Catalysed by glycerate 2-kinase: GLYCTK (121165758).
  D-Glucono-1,5-lactone => D-Gluconic acid. D-Glucono-1,5-lactone + H2O <=> D-Gluconic acid (R01519, EC 3.1.1.17). Catalysed by gluconolactonase: 121166720, RGN (121169037).
  D-Ribose <=> D-Ribose 5-phosphate. ATP + D-Ribose <=> ADP + D-Ribose 5-phosphate (R01051, EC 2.7.1.15). Catalysed by ribokinase: RBKS (121164771), 121166282.
  alpha-D-Ribose 1-phosphate <=> D-Ribose 5-phosphate (R01057, EC 5.4.2.2, 5.4.2.7). Catalysed by phosphoglucomutase: PGM1 (121155228); phosphoglucomutase / phosphopentomutase: PGM2 (121146826).
  Sedoheptulose => Sedoheptulose 7-phosphate. ATP + Sedoheptulose <=> ADP + Sedoheptulose 7-phosphate (R01844, EC 2.7.1.14). Catalysed by sedoheptulokinase: SHPK (121169896).
  2-Deoxy-D-ribose 1-phosphate <=> 2-Deoxy-D-ribose 5-phosphate (R02749, EC 5.4.2.7). Catalysed by phosphoglucomutase / phosphopentomutase: PGM2.
  2-Deoxy-D-ribose 5-phosphate <=> D-Glyceraldehyde 3-phosphate. 2-Deoxy-D-ribose 5-phosphate <=> D-Glyceraldehyde 3-phosphate + Acetaldehyde (R01066, EC 4.1.2.4). Catalysed by deoxyribose-phosphate aldolase: DERA (121147585).
  Deoxyribose <=> 2-Deoxy-D-ribose 5-phosphate. 2-Deoxy-D-ribose 5-phosphate + ADP <=> Deoxyribose + ATP (R02750, EC 2.7.1.15). Catalysed by ribokinase: RBKS, 121166282.

## Modules complete in this genome
  Pentose phosphate pathway (Pentose phosphate cycle) (M00004)
  Pentose phosphate pathway, oxidative phase, glucose-6P => ribulose-5P (M00006)
  Pentose phosphate pathway, non-oxidative phase, fructose-6P => ribose-5P (M00007)
